MapMan bin: Protein biosynthesis > ribosome biogenesis > small ribosomal subunit (SSU) > SSU processome > pre-40S ribosomal subunit nuclear export > export factor (Ltv1)
Species: Petunia axillaris
Database: MapMan bin assignment (PLAZA 5.0)
Identifier: 17.1.3.2.2.1
Parent bin: Protein biosynthesis > ribosome biogenesis > small ribosomal subunit (SSU) > SSU processome > pre-40S ribosomal subunit nuclear export

Genes assigned to this bin (1):
- Peaxi162Scf00287g00122
